MapMan bin: Photosynthesis > photophosphorylation > photosystem II > repair and reassembly cycle
Species: Miscanthus sinensis
Database: MapMan bin assignment (PLAZA 5.0)
Identifier: 1.1.1.4
Parent bin: Photosynthesis > photophosphorylation > photosystem II
Child terms with annotated genes: Photosynthesis > photophosphorylation > photosystem II > repair and reassembly cycle > protease (FtsH1/5) (2); Photosynthesis > photophosphorylation > photosystem II > repair and reassembly cycle > protease (FtsH2/8) (2); Photosynthesis > photophosphorylation > photosystem II > repair and reassembly cycle > stabilizing factor (ELIP) (6); Photosynthesis > photophosphorylation > photosystem II > repair and reassembly cycle > repair factor (PPL1) (2); Photosynthesis > photophosphorylation > photosystem II > repair and reassembly cycle > photoprotective factor (MPH1) (2); Photosynthesis > photophosphorylation > photosystem II > repair and reassembly cycle > assembly factor (HHL1) (2); Photosynthesis > photophosphorylation > photosystem II > repair and reassembly cycle > assembly factor (MET1) (2); Photosynthesis > photophosphorylation > photosystem II > repair and reassembly cycle > assembly factor (CYP38) (2); Photosynthesis > photophosphorylation > photosystem II > repair and reassembly cycle > assembly factor (LQY1) (2)

Photosynthesis > photophosphorylation > photosystem II > repair and reassembly cycle > protease (FtsH1/5) (2):
- Misin19G256100
- Misin18G276000

Photosynthesis > photophosphorylation > photosystem II > repair and reassembly cycle > protease (FtsH2/8) (2):
Misin19G100700 Misin19G217200

Photosynthesis > photophosphorylation > photosystem II > repair and reassembly cycle > stabilizing factor (ELIP) (6):
MisinT529500 Misin03G043700 Misin03G043600 MisinT426800 MisinT399800 MisinT399900

Photosynthesis > photophosphorylation > photosystem II > repair and reassembly cycle > repair factor (PPL1) (2):
Misin01G505200 Misin02G495000

Photosynthesis > photophosphorylation > photosystem II > repair and reassembly cycle > photoprotective factor (MPH1) (2):
Misin08G165100, Misin07G364600

Photosynthesis > photophosphorylation > photosystem II > repair and reassembly cycle > assembly factor (HHL1) (2):
Misin07G393800, Misin08G190700

Photosynthesis > photophosphorylation > photosystem II > repair and reassembly cycle > assembly factor (MET1) (2):
Misin04G049200, Misin03G040000

Photosynthesis > photophosphorylation > photosystem II > repair and reassembly cycle > assembly factor (CYP38) (2):
Misin07G321600 Misin13G088600

Photosynthesis > photophosphorylation > photosystem II > repair and reassembly cycle > assembly factor (LQY1) (2):
Misin11G104500 Misin12G103300
